A KEGG organism pathway
Organism: Mesitornis unicolor (brown roatelo) (Eukaryotes > Animals > Birds > other Neoaves)
Genes are placed on KEGG's reference pathway by orthology. The organism may not use every step.

Reactions
  beta-Carotene => Retinal. beta-Carotene + Oxygen <=> 2 Retinal (R00032, EC 1.13.11.63). Catalysed by beta-carotene 15,15'-dioxygenase: BCO1 (104534068).
  Retinal => Retinoate. Retinal + NAD+ + H2O <=> Retinoate + NADH + H+ (R02123, EC 1.2.1.36). Catalysed by retinal dehydrogenase: ALDH1A2 (104538991), 104546486.
  Retinoate => all-trans-Retinoyl-beta-glucuronide. Retinoate + UDP-glucuronate <=> all-trans-Retinoyl-beta-glucuronide + UDP (R02902, EC 2.4.1.17). Catalysed by glucuronosyltransferase: 104544272, 104547190, 104535820, 104547189.
  Retinoate => all-trans-18-Hydroxyretinoic acid. Retinoate + [Reduced NADPH---hemoprotein reductase] + Oxygen <=> all-trans-18-Hydroxyretinoic acid + [Oxidized NADPH---hemoprotein reductase] + H2O (R08390, EC 1.14.14.1, 1.14.14.-). Catalysed by cytochrome P450 family 2 subfamily C: 104534424; cytochrome P450 family 3 subfamily A: 104537429, 104537430; cytochrome P450 family 26 subfamily A: 104537898; cytochrome P450 family 26 subfamily C: 104540894.
  Retinoate => all-trans-5,6-Epoxyretinoic acid. Retinoate + NADPH + H+ + Oxygen <=> all-trans-5,6-Epoxyretinoic acid + NADP+ + H2O (R08391, EC 1.14.14.1). Catalysed by cytochrome P450 family 3 subfamily A: 104537429, 104537430.
  Retinoate => all-trans-4-Hydroxyretinoic acid. Retinoate + [Reduced NADPH---hemoprotein reductase] + Oxygen <=> all-trans-4-Hydroxyretinoic acid + [Oxidized NADPH---hemoprotein reductase] + H2O (R08392, EC 1.14.14.1, 1.14.14.-). Catalysed by cytochrome P450 family 2 subfamily C: 104534424; cytochrome P450 family 2 subfamily W1: 104545852, 104545854; cytochrome P450 family 3 subfamily A: 104537429, 104537430; cytochrome P450 family 26 subfamily A: 104537898; cytochrome P450 family 26 subfamily C: 104540894.
  Retinal => Retinoate. Retinal + Oxygen + H2O <=> Retinoate + Hydrogen peroxide (R02125, EC 1.2.3.1). Catalysed by aldehyde oxidase: AOX1 (104533676).
  11-cis-Retinal <=> 11-cis-Retinol. 11-cis-Retinol + NAD+ <=> 11-cis-Retinal + NADH + H+ (R03048, EC 1.1.1.-). Catalysed by retinol dehydrogenase 10: RDH10 (104541863).
  11-cis-Retinol => 11-cis-Retinyl palmitate. Palmitoylphosphatidylcholine + 11-cis-Retinol <=> 11-cis-Retinyl palmitate + 2-Acyl-sn-glycero-3-phosphocholine (R08389, EC 2.3.1.135). Catalysed by phosphatidylcholine-retinol O-acyltransferase: LRAT (104540176).
  11-cis-Retinal <=> 11-cis-Retinol. 11-cis-Retinol + NADP+ <=> 11-cis-Retinal + NADPH + H+ (R08380, EC 1.1.1.-). Catalysed by retinol dehydrogenase 10: RDH10.
  9-cis-Retinal => 9-cis-Retinoic acid. 9-cis-Retinal + Oxygen + H2O <=> 9-cis-Retinoic acid + Hydrogen peroxide (R08384, EC 1.2.3.1). Catalysed by aldehyde oxidase: AOX1.
  9-cis-Retinal => 9-cis-Retinoic acid. 9-cis-Retinal + NAD+ + H2O <=> 9-cis-Retinoic acid + NADH + H+ (R08385, EC 1.2.1.36). Catalysed by retinal dehydrogenase: ALDH1A2, 104546486.
  9-cis-Retinol <=> 9-cis-Retinal. 9-cis-Retinol + NADP+ <=> 9-cis-Retinal + NADPH + H+ (R08383, EC 1.1.1.-). Catalysed by retinol dehydrogenase 12: 104535070.
  Retinol <=> Retinal. Retinol + NAD+ <=> Retinal + NADH + H+ (R02124, EC 1.1.1.1, 1.1.1.105). Catalysed by S-(hydroxymethyl)glutathione dehydrogenase / alcohol dehydrogenase: ADH5 (104534773); retinol dehydrogenase 16: 104546114; alcohol dehydrogenase 1/7: 104543141; all-trans-retinol dehydrogenase (NAD+): SDR16C5 (104546021), 104546022.
  Retinyl ester => Retinol. Retinyl palmitate + H2O <=> Retinol + Hexadecanoic acid (R02368, EC 3.1.1.-). Catalysed by patatin-like phospholipase domain-containing protein 4: 104545414.
  Retinol => all-trans-13,14-Dihydroretinol. all-trans-13,14-Dihydroretinol + Acceptor <=> Retinol + Reduced acceptor (R07163, EC 1.3.99.23). Catalysed by all-trans-retinol 13,14-reductase: 104538697.
  Retinol <=> Retinal. Retinol + NADP+ <=> Retinal + NADPH + H+ (R08379, EC 1.1.1.300, 1.1.1.-). Catalysed by short-chain dehydrogenase/reductase 3: DHRS3 (104544714); retinol dehydrogenase 8: RDH8 (104548501); retinol dehydrogenase 10: RDH10; retinol dehydrogenase 12: 104535070.
  Retinol => Retinyl ester. Phosphatidylcholine + Retinol <=> 2-Acyl-sn-glycero-3-phosphocholine + Retinyl ester (R08387, EC 2.3.1.135). Catalysed by phosphatidylcholine-retinol O-acyltransferase: LRAT.
  Retinyl ester => 11-cis-Retinol. Retinyl ester + H2O <=> 11-cis-Retinol + Fatty acid (R08388, EC 3.1.1.64). Catalysed by retinoid isomerohydrolase / lutein isomerase: RPE65 (104537000).
  Retinol => all-trans-3,4-Didehydroretinol. Retinol + 2 Reduced adrenal ferredoxin + 2 H+ + Oxygen <=> all-trans-3,4-Didehydroretinol + 2 Oxidized adrenal ferredoxin + 2 H2O (R11952, EC 1.14.19.53). Catalysed by all-trans-retinol 3,4-desaturase: 104539105.

Name of this pathway: Retinol metabolism - Mesitornis unicolor (brown roatelo)
KEGG pathway mui00830
Class: Metabolism > Metabolism of cofactors and vitamins
